Organism: Qipengyuania algicida. Proteins placed by automatic annotation (unreviewed entries).

Member: L-erythrulose-1-phosphate isomerase (EC 5.3.1.33). Genes: tpiA (GRI58_06825, A0A845AH82)
  L-erythrulose 1-phosphate = D-erythrulose 4-phosphate [RHEA:49588]

Pathway: erythritol degradation (carbohydrate metabolism) in Qipengyuania algicida.
